# Purine metabolism - Pectobacterium polaris
KEGG pathway ppoa00230
Organism: Pectobacterium polaris (Prokaryotes > Bacteria > Enterobacteria > Pectobacterium)
Genes are placed on KEGG's reference pathway by orthology. The organism may not use every step.
Only part of this genome's gene assignments is listed here.
Class: Metabolism > Nucleotide metabolism

[De novo purine biosynthesis, PRPP + glutamine => IMP (module M00048, complete in this genome)]
Step 1: 5-Phospho-alpha-D-ribose 1-diphosphate + L-Glutamine => 5-Phosphoribosylamine. 5-Phosphoribosylamine + Diphosphate + L-Glutamate <=> L-Glutamine + 5-Phospho-alpha-D-ribose 1-diphosphate + H2O (R01072, EC 2.4.2.14). Catalysed by amidophosphoribosyltransferase: BJK05_09195.
Step 2: 5-Phosphoribosylamine => 5'-Phosphoribosylglycinamide. ATP + 5-Phosphoribosylamine + Glycine <=> ADP + Orthophosphate + 5'-Phosphoribosylglycinamide (R04144, EC 6.3.4.13). Catalysed by phosphoribosylamine---glycine ligase: BJK05_17780.
Step 3: 5'-Phosphoribosylglycinamide => 5'-Phosphoribosyl-N-formylglycinamide. 10-Formyltetrahydrofolate + 5'-Phosphoribosylglycinamide <=> Tetrahydrofolate + 5'-Phosphoribosyl-N-formylglycinamide (R04325, EC 2.1.2.2). Catalysed by phosphoribosylglycinamide formyltransferase 1: BJK05_00880. Alternatively: Formate + ATP + 5'-Phosphoribosylglycinamide <=> ADP + Orthophosphate + 5'-Phosphoribosyl-N-formylglycinamide (R06974, EC 6.3.1.21). Catalysed by phosphoribosylglycinamide formyltransferase 2: BJK05_04220.
Step 4: 5'-Phosphoribosyl-N-formylglycinamide => 2-(Formamido)-N1-(5'-phosphoribosyl)acetamidine. ATP + 5'-Phosphoribosyl-N-formylglycinamide + L-Glutamine + H2O <=> ADP + Orthophosphate + 2-(Formamido)-N1-(5'-phosphoribosyl)acetamidine + L-Glutamate (R04463, EC 6.3.5.3). Catalysed by phosphoribosylformylglycinamidine synthase: BJK05_10420.
Step 5: 2-(Formamido)-N1-(5'-phosphoribosyl)acetamidine => Aminoimidazole ribotide. ATP + 2-(Formamido)-N1-(5'-phosphoribosyl)acetamidine <=> ADP + Orthophosphate + Aminoimidazole ribotide (R04208, EC 6.3.3.1). Catalysed by phosphoribosylformylglycinamidine cyclo-ligase: BJK05_00885.
Step 6: Aminoimidazole ribotide => 5-Carboxyamino-1-(5-phospho-D-ribosyl)imidazole. ATP + Aminoimidazole ribotide + HCO3- <=> ADP + Orthophosphate + 5-Carboxyamino-1-(5-phospho-D-ribosyl)imidazole (R07404, EC 6.3.4.18). Catalysed by 5-(carboxyamino)imidazole ribonucleotide synthase: BJK05_09805.
Step 7: 5-Carboxyamino-1-(5-phospho-D-ribosyl)imidazole <=> 1-(5-Phospho-D-ribosyl)-5-amino-4-imidazolecarboxylate (R07405, EC 5.4.99.18). Catalysed by 5-(carboxyamino)imidazole ribonucleotide mutase: BJK05_09800.
Step 8: 1-(5-Phospho-D-ribosyl)-5-amino-4-imidazolecarboxylate <=> 1-(5'-Phosphoribosyl)-5-amino-4-(N-succinocarboxamide)-imidazole. ATP + 1-(5-Phospho-D-ribosyl)-5-amino-4-imidazolecarboxylate + L-Aspartate <=> ADP + Orthophosphate + 1-(5'-Phosphoribosyl)-5-amino-4-(N-succinocarboxamide)-imidazole (R04591, EC 6.3.2.6). Catalysed by phosphoribosylaminoimidazole-succinocarboxamide synthase: BJK05_00945.
Step 9: 1-(5'-Phosphoribosyl)-5-amino-4-(N-succinocarboxamide)-imidazole <=> 1-(5'-Phosphoribosyl)-5-amino-4-imidazolecarboxamide. 1-(5'-Phosphoribosyl)-5-amino-4-(N-succinocarboxamide)-imidazole <=> Fumarate + 1-(5'-Phosphoribosyl)-5-amino-4-imidazolecarboxamide (R04559, EC 4.3.2.2). Catalysed by adenylosuccinate lyase: BJK05_04355, BJK05_14955.
Step 10: 1-(5'-Phosphoribosyl)-5-amino-4-imidazolecarboxamide => 1-(5'-Phosphoribosyl)-5-formamido-4-imidazolecarboxamide. 10-Formyltetrahydrofolate + 1-(5'-Phosphoribosyl)-5-amino-4-imidazolecarboxamide <=> Tetrahydrofolate + 1-(5'-Phosphoribosyl)-5-formamido-4-imidazolecarboxamide (R04560, EC 2.1.2.3). Catalysed by phosphoribosylaminoimidazolecarboxamide formyltransferase / IMP cyclohydrolase: BJK05_17785.
Step 11: 1-(5'-Phosphoribosyl)-5-formamido-4-imidazolecarboxamide <=> IMP. IMP + H2O <=> 1-(5'-Phosphoribosyl)-5-formamido-4-imidazolecarboxamide (R01127, EC 3.5.4.10). Catalysed by phosphoribosylaminoimidazolecarboxamide formyltransferase / IMP cyclohydrolase: BJK05_17785.

[Guanine ribonucleotide biosynthesis, IMP => GDP,GTP (module M00050, complete in this genome)]
Step 1: IMP => Xanthosine 5'-phosphate. IMP + NAD+ + H2O <=> Xanthosine 5'-phosphate + NADH + H+ (R01130, EC 1.1.1.205). Catalysed by IMP dehydrogenase: BJK05_10175.
Step 2: Xanthosine 5'-phosphate => GMP. ATP + Xanthosine 5'-phosphate + Ammonia <=> AMP + Diphosphate + GMP (R01230, EC 6.3.5.2). Catalysed by GMP synthase (glutamine-hydrolysing): BJK05_08965, BJK05_10170. Alternatively: ATP + Xanthosine 5'-phosphate + L-Glutamine + H2O <=> AMP + Diphosphate + GMP + L-Glutamate (R01231, EC 6.3.5.2). Catalysed by GMP synthase (glutamine-hydrolysing): BJK05_08965, BJK05_10170.
Step 3: GMP <=> GDP. ATP + GMP <=> ADP + GDP (R00332, EC 2.7.4.8). Catalysed by guanylate kinase: BJK05_16715.
Step 4: GDP <=> GTP. ATP + GDP <=> ADP + GTP (R00330, EC 2.7.4.6). Catalysed by nucleoside-diphosphate kinase: BJK05_10250.

[Adenine ribonucleotide biosynthesis, IMP => ADP,ATP (module M00049, complete in this genome)]
Step 1: IMP => N6-(1,2-Dicarboxyethyl)-AMP. GTP + IMP + L-Aspartate <=> GDP + Orthophosphate + N6-(1,2-Dicarboxyethyl)-AMP (R01135, EC 6.3.4.4). Catalysed by adenylosuccinate synthase: BJK05_13560.
Step 2: N6-(1,2-Dicarboxyethyl)-AMP => AMP. N6-(1,2-Dicarboxyethyl)-AMP <=> Fumarate + AMP (R01083, EC 4.3.2.2). Catalysed by adenylosuccinate lyase: BJK05_04355, BJK05_14955.
Step 3: AMP <=> ADP. ATP + AMP <=> 2 ADP (R00127, EC 2.7.4.3). Catalysed by adenylate kinase: BJK05_00630.
Step 4: ADP <=> ATP. ATP + NDP <=> ADP + Nucleoside triphosphate (R00331, EC 2.7.4.6). Catalysed by nucleoside-diphosphate kinase: BJK05_10250.

[Deoxyribonucleotide biosynthesis, ADP/GDP/CDP/UDP => dATP/dGTP/dCTP/dUTP (module M00053, complete in this genome)]
Step 1: ADP => dADP. dADP + Thioredoxin disulfide + H2O <=> Thioredoxin + ADP (R02017, EC 1.17.4.1). Catalysed by ribonucleoside-diphosphate reductase alpha chain: BJK05_00755, BJK05_10885; ribonucleoside-diphosphate reductase beta chain: BJK05_00750, BJK05_10890.
Step 2: dADP <=> dATP. ATP + dADP <=> ADP + dATP (R01137, EC 2.7.4.6). Catalysed by nucleoside-diphosphate kinase: BJK05_10250.
Step 3: New starting compound: GDP => dGDP. dGDP + Thioredoxin disulfide + H2O <=> GDP + Thioredoxin (R02019, EC 1.17.4.1). Catalysed by ribonucleoside-diphosphate reductase alpha chain: BJK05_00755, BJK05_10885; ribonucleoside-diphosphate reductase beta chain: BJK05_00750, BJK05_10890.
Step 4: dGDP <=> dGTP. ATP + dGDP <=> ADP + dGTP (R01857, EC 2.7.4.6). Catalysed by nucleoside-diphosphate kinase: BJK05_10250.
Step 5: New starting compound: CDP => dCDP. dCDP + Thioredoxin disulfide + H2O <=> Thioredoxin + CDP (R02024, EC 1.17.4.1). Catalysed by ribonucleoside-diphosphate reductase alpha chain: BJK05_00755, BJK05_10885; ribonucleoside-diphosphate reductase beta chain: BJK05_00750, BJK05_10890.
Step 6: dCDP => dCTP. ATP + dCDP <=> ADP + dCTP (R02326, EC 2.7.4.6). Catalysed by nucleoside-diphosphate kinase: BJK05_10250.
Step 7: New starting compound: UDP => dUDP. dUDP + Thioredoxin disulfide + H2O <=> Thioredoxin + UDP (R02018, EC 1.17.4.1). Catalysed by ribonucleoside-diphosphate reductase alpha chain: BJK05_00755, BJK05_10885; ribonucleoside-diphosphate reductase beta chain: BJK05_00750, BJK05_10890.
Step 8: dUDP => dUTP. ATP + dUDP <=> ADP + dUTP (R02331, EC 2.7.4.6). Catalysed by nucleoside-diphosphate kinase: BJK05_10250.

[Adenine ribonucleotide degradation, AMP => Urate (module M00958, partly present)]
Step 1: AMP => IMP. Reaction R00181.
Step 2: IMP => Inosine. IMP + H2O <=> Inosine + Orthophosphate (R01126, EC 3.1.3.5). Catalysed by 5'-nucleotidase / UDP-sugar diphosphatase: ushA (BJK05_00645).
Step 3: From the substrate of step 1: AMP => Adenosine. AMP + H2O <=> Adenosine + Orthophosphate (R00183, EC 3.1.3.5). Catalysed by 5'-nucleotidase / UDP-sugar diphosphatase: ushA.
Step 4: Adenosine => Inosine. Adenosine + H2O <=> Inosine + Ammonia (R01560, EC 3.5.4.4). Catalysed by adenosine deaminase: BJK05_05195; purine-nucleoside/S-methyl-5'-thioadenosine phosphorylase / adenosine deaminase: BJK05_10960.
Step 5: Inosine <=> Hypoxanthine. Inosine + Orthophosphate <=> Hypoxanthine + alpha-D-Ribose 1-phosphate (R01863, EC 2.4.2.1). Catalysed by purine-nucleoside phosphorylase: BJK05_20020; purine-nucleoside/S-methyl-5'-thioadenosine phosphorylase / adenosine deaminase: BJK05_10960; purine/pyrimidine-nucleoside phosphorylase: BJK05_00225.
Step 6: Hypoxanthine => Xanthine. Reaction R01768 or R01769.
Step 7: Xanthine => Urate. Reaction R02103 or R02107.

[Guanine ribonucleotide degradation, GMP => Urate (module M00959, partly present)]
Step 1: GMP => Guanosine. GMP + H2O <=> Guanosine + Orthophosphate (R01227, EC 3.1.3.5). Catalysed by 5'-nucleotidase / UDP-sugar diphosphatase: ushA.
Step 2: Guanosine <=> Guanine. Guanosine + Orthophosphate <=> Guanine + alpha-D-Ribose 1-phosphate (R02147, EC 2.4.2.1). Catalysed by purine-nucleoside phosphorylase: BJK05_20020; purine-nucleoside/S-methyl-5'-thioadenosine phosphorylase / adenosine deaminase: BJK05_10960; purine/pyrimidine-nucleoside phosphorylase: BJK05_00225.
Step 3: Guanine => Xanthine. Reaction R01676.
Step 4: Xanthine => Urate. Reaction R02103 or R02107.

[Further reactions]
* (S)-Allantoin <=> Allantoate. (S)-Allantoin + H2O <=> Allantoate (R02425, EC 3.5.2.5). Catalysed by allantoinase: BJK05_20345.
* D-Ribose 5-phosphate => 5-Phospho-alpha-D-ribose 1-diphosphate. ATP + D-Ribose 5-phosphate <=> AMP + 5-Phospho-alpha-D-ribose 1-diphosphate (R01049, EC 2.7.6.1). Catalysed by ribose-phosphate pyrophosphokinase: BJK05_05560.
* 1-(5'-Phosphoribosyl)-5-amino-4-imidazolecarboxamide <=> 5-Amino-4-imidazolecarboxyamide. 1-(5'-Phosphoribosyl)-5-amino-4-imidazolecarboxamide + Diphosphate <=> 5-Amino-4-imidazolecarboxyamide + 5-Phospho-alpha-D-ribose 1-diphosphate (R04378, EC 2.4.2.7). Catalysed by adenine phosphoribosyltransferase: BJK05_00605.
* AMP => Adenine. AMP + H2O <=> Adenine + D-Ribose 5-phosphate (R00182, EC 3.2.2.4). Catalysed by AMP nucleosidase: BJK05_02335; pyrimidine/purine-5'-nucleotide nucleosidase: BJK05_21740.
* Hypoxanthine => IMP. IMP + Diphosphate <=> Hypoxanthine + 5-Phospho-alpha-D-ribose 1-diphosphate (R01132, EC 2.4.2.8). Catalysed by hypoxanthine phosphoribosyltransferase: BJK05_10840.
* Adenine <=> Deoxyadenosine. Deoxyadenosine + Orthophosphate <=> Adenine + 2-Deoxy-D-ribose 1-phosphate (R02557, EC 2.4.2.1). Catalysed by purine-nucleoside phosphorylase: BJK05_20020.
* dAMP <=> dADP. ATP + dAMP <=> ADP + dADP (R01547, EC 2.7.4.3). Catalysed by adenylate kinase: BJK05_00630.
* dAMP <=> Deoxyadenosine. dAMP + H2O <=> Deoxyadenosine + Orthophosphate (R02088, EC 3.1.3.5, 3.1.3.89). Catalysed by 5'-deoxynucleotidase: BJK05_09105; 5'-nucleotidase / UDP-sugar diphosphatase: ushA.
* Deoxyadenosine => Deoxyinosine. Deoxyadenosine + H2O <=> Deoxyinosine + Ammonia (R02556, EC 3.5.4.4). Catalysed by adenosine deaminase: BJK05_05195.
* Deoxyinosine <=> Hypoxanthine. Deoxyinosine + Orthophosphate <=> Hypoxanthine + 2-Deoxy-D-ribose 1-phosphate (R02748, EC 2.4.2.1). Catalysed by purine-nucleoside phosphorylase: BJK05_20020.
* AMP <=> Adenine. AMP + Diphosphate <=> Adenine + 5-Phospho-alpha-D-ribose 1-diphosphate (R00190, EC 2.4.2.7). Catalysed by adenine phosphoribosyltransferase: BJK05_00605.
* Adenosine <=> Adenine. Adenosine + Orthophosphate <=> Adenine + alpha-D-Ribose 1-phosphate (R01561, EC 2.4.2.1). Catalysed by purine-nucleoside phosphorylase: BJK05_20020; purine-nucleoside/S-methyl-5'-thioadenosine phosphorylase / adenosine deaminase: BJK05_10960; purine/pyrimidine-nucleoside phosphorylase: BJK05_00225.
* Xanthine => Xanthosine 5'-phosphate. Xanthosine 5'-phosphate + Diphosphate <=> Xanthine + 5-Phospho-alpha-D-ribose 1-diphosphate (R02142, EC 2.4.2.22, 2.4.2.8). Catalysed by hypoxanthine phosphoribosyltransferase: BJK05_10840; xanthine phosphoribosyltransferase: BJK05_11415.
* Xanthosine 5'-phosphate => Xanthosine. Xanthosine 5'-phosphate + H2O <=> Xanthosine + Orthophosphate (R02719, EC 3.1.3.5). Catalysed by 5'-nucleotidase / UDP-sugar diphosphatase: ushA.
* Xanthosine <=> Xanthine. Xanthosine + Orthophosphate <=> Xanthine + alpha-D-Ribose 1-phosphate (R02297, EC 2.4.2.1). Catalysed by purine-nucleoside phosphorylase: BJK05_20020; purine/pyrimidine-nucleoside phosphorylase: BJK05_00225.
* (S)-Allantoin <=> (R)(-)-Allantoin (R03925, EC 5.1.99.3). Catalysed by allantoin racemase: BJK05_20340.
* Allantoate => (S)-Ureidoglycine. Allantoate + H2O <=> (S)-Ureidoglycine + Ammonia + CO2 (R02423, EC 3.5.3.9). Catalysed by allantoate deiminase: BJK05_11500.
* Oxalureate => Oxamate + Carbamoyl phosphate. Carbamoyl phosphate + Oxamate <=> Orthophosphate + Oxalureate (R02937, EC 2.1.3.5). Catalysed by oxamate carbamoyltransferase: BJK05_11550.
* Oxamate => Oxalate + Ammonia. Oxamate + H2O <=> Oxalate + Ammonia (R11617, EC 3.5.1.126). Catalysed by oxamate amidohydrolase: BJK05_11540.
* (S)-Ureidoglycine => Glycine + Oxalureate. (S)-Ureidoglycine + Glyoxylate <=> Glycine + Oxalureate (R10908, EC 2.6.1.112). Catalysed by (S)-ureidoglycine---glyoxylate transaminase: BJK05_11505.
* P1,P4-Bis(5'-adenosyl)tetraphosphate => ADP. P1,P4-Bis(5'-adenosyl)tetraphosphate + H2O <=> 2 ADP (R00125, EC 3.6.1.41). Catalysed by bis(5'-nucleosyl)-tetraphosphatase (symmetrical): BJK05_13230.
* ATP => AMP. ATP + H2O <=> AMP + Diphosphate (R00087, EC 3.6.1.9). Catalysed by nucleoside triphosphate diphosphatase: BJK05_11945.
* ATP => 3',5'-Cyclic AMP. ATP <=> 3',5'-Cyclic AMP + Diphosphate (R00089, EC 4.6.1.1). Catalysed by adenylate cyclase, class 1: BJK05_14905; adenylate cyclase, class 2: BJK05_02875.
* 3',5'-Cyclic AMP => AMP. 3',5'-Cyclic AMP + H2O <=> AMP (R00191, EC 3.1.4.53). Catalysed by 3',5'-cyclic-AMP phosphodiesterase: BJK05_15270, BJK05_18310, BJK05_20190.
* ATP => dATP. ATP + Formate <=> dATP + CO2 + H2O (R11634, EC 1.1.98.6). Catalysed by ribonucleoside-triphosphate reductase (formate): BJK05_18655.
* GMP => IMP. IMP + Ammonia + NADP+ <=> GMP + NADPH + H+ (R01134, EC 1.7.1.7). Catalysed by GMP reductase: BJK05_12925.
* Guanine => GMP. GMP + Diphosphate <=> Guanine + 5-Phospho-alpha-D-ribose 1-diphosphate (R01229, EC 2.4.2.22, 2.4.2.8). Catalysed by hypoxanthine phosphoribosyltransferase: BJK05_10840; xanthine phosphoribosyltransferase: BJK05_11415.
* dGTP => dGMP. dGTP + H2O <=> dGMP + Diphosphate (R01855, EC 3.6.1.-). Catalysed by XTP/dITP diphosphohydrolase: BJK05_12260.
* dGMP <=> Deoxyguanosine. dGMP + H2O <=> Deoxyguanosine + Orthophosphate (R01968, EC 3.1.3.5, 3.1.3.89). Catalysed by 5'-deoxynucleotidase: BJK05_09105; 5'-nucleotidase / UDP-sugar diphosphatase: ushA.
* dGMP <=> dGDP. ATP + dGMP <=> ADP + dGDP (R02090, EC 2.7.4.8). Catalysed by guanylate kinase: BJK05_16715.
* N6-Succino-2-amino-2'-deoxyadenylate => dZMP. N6-Succino-2-amino-2'-deoxyadenylate <=> dZMP + Fumarate (R12851, EC 4.3.2.2). Catalysed by adenylosuccinate lyase: BJK05_04355, BJK05_14955.
* dZMP => dZDP. dZMP + ATP <=> dZDP + ADP (R12852, EC 2.7.4.8). Catalysed by guanylate kinase: BJK05_16715.
* dZDP => dZTP. dZDP + ATP <=> dZTP + ADP (R12853, EC 2.7.4.6). Catalysed by nucleoside-diphosphate kinase: BJK05_10250.
* Deoxyguanosine <=> Guanine. Deoxyguanosine + Orthophosphate <=> Guanine + 2-Deoxy-D-ribose 1-phosphate (R01969, EC 2.4.2.1). Catalysed by purine-nucleoside phosphorylase: BJK05_20020.
* dGTP => Deoxyguanosine. dGTP + H2O <=> Deoxyguanosine + Triphosphate (R01856, EC 3.1.5.1). Catalysed by dGTPase: BJK05_10705.
* GTP => GMP. GTP + H2O <=> GMP + Diphosphate (R00426, EC 3.6.1.9). Catalysed by nucleoside triphosphate diphosphatase: BJK05_11945.
* GTP => Guanosine 3'-diphosphate 5'-triphosphate. ATP + GTP <=> AMP + Guanosine 3'-diphosphate 5'-triphosphate (R00429, EC 2.7.6.5). Catalysed by GTP pyrophosphokinase: BJK05_11950; GTP diphosphokinase / guanosine-3',5'-bis(diphosphate) 3'-diphosphatase: BJK05_16705.
* Guanosine 3'-diphosphate 5'-triphosphate <=> Guanosine 3',5'-bis(diphosphate). Guanosine 3'-diphosphate 5'-triphosphate + H2O <=> Guanosine 3',5'-bis(diphosphate) + Orthophosphate (R03409, EC 3.6.1.11, 3.6.1.40). Catalysed by exopolyphosphatase / guanosine-5'-triphosphate,3'-diphosphate pyrophosphatase: BJK05_09845, BJK05_15060.
* Guanosine 3',5'-bis(diphosphate) <=> GDP. Guanosine 3',5'-bis(diphosphate) + H2O <=> GDP + Diphosphate (R00336, EC 3.1.7.2). Catalysed by GTP diphosphokinase / guanosine-3',5'-bis(diphosphate) 3'-diphosphatase: BJK05_16705.
* GTP => 3',5'-Cyclic GMP. GTP <=> 3',5'-Cyclic GMP + Diphosphate (R00434, EC 4.6.1.1). Catalysed by adenylate cyclase, class 1: BJK05_14905; adenylate cyclase, class 2: BJK05_02875.
* GTP => dGTP. GTP + Formate <=> dGTP + CO2 + H2O (R11633, EC 1.1.98.6). Catalysed by ribonucleoside-triphosphate reductase (formate): BJK05_18655.
* ITP => IDP. ITP + H2O <=> IDP + Orthophosphate (R00719, EC 3.6.1.73). Catalysed by inosine/xanthosine triphosphatase: BJK05_13415.
* IDP <=> ITP. ATP + IDP <=> ADP + ITP (R00722, EC 2.7.4.6). Catalysed by nucleoside-diphosphate kinase: BJK05_10250.
* ITP => IMP. ITP + H2O <=> IMP + Diphosphate (R00720, EC 3.6.1.66). Catalysed by XTP/dITP diphosphohydrolase: BJK05_12260; nucleoside triphosphate diphosphatase: BJK05_11945.
* ADP-ribose => D-Ribose 5-phosphate. ADP-ribose + H2O <=> AMP + D-Ribose 5-phosphate (R01054, EC 3.6.1.13, 3.6.1.-). Catalysed by ADP-ribose diphosphatase: BJK05_18300; ADP compounds hydrolase: BJK05_14470.
* alpha-D-Ribose 1-phosphate <=> D-Ribose 5-phosphate (R01057, EC 5.4.2.2, 5.4.2.7). Catalysed by phosphoglucomutase: BJK05_01265; phosphopentomutase: BJK05_20015.
* XTP => Xanthosine 5'-phosphate. XTP + H2O <=> Xanthosine 5'-phosphate + Diphosphate (R02720, EC 3.6.1.66). Catalysed by XTP/dITP diphosphohydrolase: BJK05_12260.
* dIDP <=> dITP. ATP + dIDP <=> ADP + dITP (R03530, EC 2.7.4.6). Catalysed by nucleoside-diphosphate kinase: BJK05_10250.
* dITP => 2'-Deoxyinosine 5'-phosphate. dITP + H2O <=> 2'-Deoxyinosine 5'-phosphate + Diphosphate (R03531, EC 3.6.1.66). Catalysed by XTP/dITP diphosphohydrolase: BJK05_12260.
* 2',3'-Cyclic AMP => 3'-AMP. 2',3'-Cyclic AMP + H2O <=> 3'-AMP (R03537, EC 3.1.4.16). Catalysed by 2',3'-cyclic-nucleotide 2'-phosphodiesterase / 3'-nucleotidase: BJK05_12115, BJK05_16785.
* 3'-AMP => Adenosine. 3'-AMP + H2O <=> Adenosine + Orthophosphate (R01562, EC 3.1.3.6). Catalysed by 2',3'-cyclic-nucleotide 2'-phosphodiesterase / 3'-nucleotidase: BJK05_12115, BJK05_16785.
* 2',3'-Cyclic GMP => Guanosine 3'-phosphate. 2',3'-Cyclic GMP + H2O <=> Guanosine 3'-phosphate (R05135, EC 3.1.4.16). Catalysed by 2',3'-cyclic-nucleotide 2'-phosphodiesterase / 3'-nucleotidase: BJK05_12115, BJK05_16785.
* Guanosine 3'-phosphate => Guanosine. Guanosine 3'-phosphate + H2O <=> Guanosine + Orthophosphate (R02148, EC 3.1.3.6). Catalysed by 2',3'-cyclic-nucleotide 2'-phosphodiesterase / 3'-nucleotidase: BJK05_12115, BJK05_16785.
* Sulfate => Adenylyl sulfate. ATP + Sulfate <=> Diphosphate + Adenylyl sulfate (R00529, EC 2.7.7.4). Catalysed by sulfate adenylyltransferase subunit 1: BJK05_11795; sulfate adenylyltransferase subunit 2: BJK05_11800.
* Adenylyl sulfate => 3'-Phosphoadenylyl sulfate. ATP + Adenylyl sulfate <=> ADP + 3'-Phosphoadenylyl sulfate (R00509, EC 2.7.1.25). Catalysed by adenylylsulfate kinase: BJK05_11790.

[Modules complete in this genome]
* De novo purine biosynthesis, PRPP + glutamine => IMP (M00048)
* Adenine ribonucleotide biosynthesis, IMP => ADP,ATP (M00049)
* Guanine ribonucleotide biosynthesis, IMP => GDP,GTP (M00050)
* Deoxyribonucleotide biosynthesis, ADP/GDP/CDP/UDP => dATP/dGTP/dCTP/dUTP (M00053)
* PRPP biosynthesis, ribose-5P => PRPP (M00005)
